One subsystem of 2341084.3 (emmamglass/ProbioticsAndWomensHealth), a genome-scale metabolic model of Mycobacterium attenuatum: 14 reactions and 11 genes.
The model file names no subsystems; reactions are grouped by the subsystem or pathway that their identifiers have in BiGG, VMH, KEGG or MetaCyc, so a group may be only a fragment of its pathway.
Gene identifiers with a prefix, such as sma:SAVERM_942, appear to be sequence matches in KEGG and can belong to other species.

reaction | equation | compartment | EC | gene rule | PMID
R06449 | 5-O-beta-D-Mycaminosyltylactone + 3 NADPH + 3 O2 + 3 H+ => 5-O-beta-D-Mycaminosyltylonolide + 4 H2O + 3 NADP | cytosol | - | ag:AAA21341 | -
rxn04312 | dTDP-6-deoxy-D-allose + 5-O-beta-D-Mycaminosyltylonolide <=> Demethyllactenocin + dTDP | cytosol | 2.4.1.317 | ag:CAA06512 | -
R06453 | Malonyl-CoA + 6 L-methylmalonyl-CoA + 6 NADPH + 13 H+ => 8,8a-Deoxyoleandolide + H2O + 6 NADP + 7 CoA + 7 CO2 | cytosol | - | ag:AAF82408 | -
rxn04323 | YC-17 + NADPH + O2 + H+ => Neomethymycin + H2O + NADP | cytosol | 1.14.13.185 | ag:AAC68886 | -
rxn04324 | NADPH + O2 + H+ + YC-17 => Methymycin + H2O + NADP | cytosol | - | ag:AAC68886 | -
rxn04325 | Narbomycin + NADPH + O2 + H+ => Pikromycin + H2O + NADP | cytosol | - | ag:AAC68886 | -
R06448 | 7 NADPH + 15 H+ + 2 Malonyl-CoA + 5 L-methylmalonyl-CoA + Ethylmalonyl-CoA => Tylactone + 3 H2O + 7 NADP + 8 CoA + 8 CO2 | cytosol | - | ag:AAB66504 | -
R06483 | 9 NADPH + 21 H+ + 7 Malonyl-CoA + Isobutyryl-CoA + 5 L-methylmalonyl-CoA <=> 6,8a-Seco-6,8a-deoxy-5-oxoavermectin ''1b'' aglycone + 6 H2O + 9 NADP + 13 CoA + 12 CO2 | cytosol | - | sma:SAVERM_942 or sma:SAVERM_938 or sma:SAVERM_939 | -
R06482 | 9 NADPH + 21 H+ + 7 Malonyl-CoA + Isobutyryl-CoA + 5 L-methylmalonyl-CoA <=> 6,8a-Seco-6,8a-deoxy-5-oxoavermectin ''2b'' aglycone + 5 H2O + 9 NADP + 13 CoA + 12 CO2 | cytosol | - | sma:SAVERM_942 or sma:SAVERM_938 or sma:SAVERM_939 | -
R06480 | 2-Methylbutyryl-CoA + 9 NADPH + 21 H+ + 7 Malonyl-CoA + 5 L-methylmalonyl-CoA <=> 6,8a-Seco-6,8a-deoxy-5-oxoavermectin ''2a'' aglycone + 5 H2O + 9 NADP + 13 CoA + 12 CO2 | cytosol | - | sma:SAVERM_942 or sma:SAVERM_938 or sma:SAVERM_939 | -
R06481 | 9 NADPH + 21 H+ + 7 Malonyl-CoA + 2-Methylbutyryl-CoA + 5 L-methylmalonyl-CoA <=> 6,8a-Seco-6,8a-deoxy-5-oxoavermectin ''1a'' aglycone + 6 H2O + 9 NADP + 13 CoA + 12 CO2 | cytosol | - | sma:SAVERM_942 or sma:SAVERM_938 or sma:SAVERM_939 | -
R06458 | 5 NADPH + 11 H+ + Malonyl-CoA + 5 L-methylmalonyl-CoA => 10-Deoxymethynolide + 2 H2O + 5 NADP + 6 CoA + 6 CO2 | cytosol | - | ag:AAC69330 or ag:AAC69331 | -
R06459 | 5 NADPH + 12 H+ + Malonyl-CoA + 6 L-methylmalonyl-CoA => Narbonolide + 2 H2O + 5 NADP + 7 CoA + 7 CO2 | cytosol | - | ag:AAC69330 or ag:AAC69331 | -
Propanoyl-Coa:(2S)-Methylmalonyl-Coa Malonyltransferase (Cyclizing) | 6 Methylmalonyl-CoA + 6 NADPH + 12 H+ + Propionyl-CoA => 6-Deoxyerythronolide B + H2O + 6 NADP + 7 CoA + 6 CO2 | cytosol | 2.3.1.94 | sen:SACE_0724 | -

Subsystem: Biosynthesis of 12-, 14- and 16-membered macrolides